AMP biosynthesis via salvage pathway in Sphingomonas suaedae

Class: Purine metabolism. Proteins placed by automatic annotation (unreviewed entries).

Sub-pathway: AMP from ADP
Step 1 of 1: adenylate kinase (EC 2.7.4.3). Genes: adk (FPZ54_01240, A0A518RBF1)
  AMP + ATP = 2 ADP [RHEA:12973]

Sub-pathway: AMP from adenine
Step 1 of 1: adenine phosphoribosyltransferase (EC 2.4.2.7). Genes: apt (FPZ54_10035, A0A518RFT9)
  AMP + diphosphate = 5-phospho-alpha-D-ribose 1-diphosphate + adenine [RHEA:16609]
